Pathway: Nitrogen metabolism - Haloarcula sp. JP-L23
KEGG pathway halj00910
Organism: Haloarcula sp. JP-L23 (Prokaryotes > Archaea > Methanobacteriota > Haloarcula)
Projected from a reference pathway through KEGG orthologs, so not all of it need apply to this organism.
Class: Metabolism > Energy metabolism

The biological process of the nitrogen cycle is a complex interplay among many microorganisms catalyzing different reactions, where nitrogen is found in various oxidation states ranging from +5 in nitrate to -3 in ammonia. The core nitrogen cycle involves four reduction pathways and two oxidation pathways. Nitrogen fixation is the process of reducing atmospheric molecular nitrogen to ammonia, a biologically useful reduced form incorporated into amino acids and other vital compounds. The ability of fixing atmospheric nitrogen by the nitrogenase enzyme complex is present in restricted prokaryotes (diazotrophs). The other reduction pathways are assimilatory nitrate reduction and dissimilatory nitrate reduction both for conversion to ammonia, and denitrification. Denitrification is a respiration in which nitrate or nitrite is reduced as a terminal electron acceptor under low oxygen or anoxic conditions, producing gaseous nitrogen compounds (N2, NO and N2O) to the atmosphere. The two oxidation pathways are nitrification and anaerobic ammonium oxidation (anammox). Nitrification is the oxidation of ammonia (NH3) with oxygen into nitrite followed by the oxidation of nitrite into nitrate. The first step is performed by ammonia-oxidizing microorganisms (e.g., Nitrosomonas and Nitrosococcus) and the second step by nitrite-oxidizing microorganisms (e.g., Nitrobacter). Anammox is a biochemical process of oxidizing ammonium (NH4+) into dinitrogen gas (N2) using nitrite as an electron acceptor. It occurs in the anammoxosome, a membrane bound compartment inside the cytoplasm, of anammox bacteria (e.g., Planctomycetes).

Assimilatory nitrate reduction, nitrate => ammonia (module M00531, complete in this genome)
(1) Nitrate <=> Nitrite. Nitrite + Acceptor + H2O <=> Nitrate + Reduced acceptor (R00798, EC 1.7.99.-). Catalysed by nitrate reductase / nitrite oxidoreductase, alpha subunit: G9465_09800, G9465_13805; nitrate reductase / nitrite oxidoreductase, beta subunit: G9465_09805, G9465_13800; assimilatory nitrate reductase catalytic subunit: G9465_02270.
(2) Nitrite => Ammonia. Ammonia + 2 H2O + 6 Oxidized ferredoxin <=> Nitrite + 6 Reduced ferredoxin + 6 H+ (R00790, EC 1.7.7.1). Catalysed by ferredoxin-nitrite reductase: G9465_01585, G9465_02255.

Denitrification, nitrate => nitrogen (module M00529, partly present)
(1) Nitrate <=> Nitrite. Reaction R00798 (G9465_09800, G9465_13805, G9465_09805, G9465_13800, G9465_02270), as in step 1 of module M00531.
(2) Nitrite => Nitric oxide. Nitric oxide + H2O + Ferricytochrome c <=> Nitrite + Ferrocytochrome c + H+ (R00783, EC 1.7.2.1). Catalysed by nitrite reductase (NO-forming): nirK (G9465_02170). Alternatively: Nitric oxide + H2O + Oxidized azurin <=> Nitrite + Reduced azurin + H+ (R00785, EC 1.7.2.1). Catalysed by nitrite reductase (NO-forming): nirK.
(3) Nitric oxide => Nitrous oxide. 2 Nitric oxide + 2 Ferrocytochrome c + 2 H+ <=> Nitrous oxide + 2 Ferricytochrome c + H2O (R00294, EC 1.7.2.5). Catalysed by nitric oxide reductase subunit B: G9465_14265.
(4) Nitrous oxide => Nitrogen. Nitrogen + 2 Ferricytochrome c + H2O <=> Nitrous oxide + 2 Ferrocytochrome c + 2 H+ (R02804, EC 1.7.2.4). Catalysed by nitrous-oxide reductase: G9465_07310.

Further reactions
Nitrate => Nitrite. Nitrate + Hydroquinone <=> Nitrite + Quinone + H2O (R09497, EC 1.7.5.1). Catalysed by nitrate reductase / nitrite oxidoreductase, alpha subunit: G9465_09800, G9465_13805; nitrate reductase / nitrite oxidoreductase, beta subunit: G9465_09805, G9465_13800.
Ammonia => L-Glutamine. ATP + L-Glutamate + Ammonia <=> ADP + Orthophosphate + L-Glutamine (R00253, EC 6.3.1.2). Catalysed by glutamine synthetase: glnA (G9465_03695), G9465_21085.
L-Glutamine => L-Glutamate. 2 L-Glutamate + 2 Oxidized ferredoxin <=> L-Glutamine + 2-Oxoglutarate + 2 Reduced ferredoxin + 2 H+ (R00021, EC 1.4.7.1). Catalysed by glutamate synthase (ferredoxin): gltB (G9465_07175), gltB (G9465_07910).
L-Glutamate <=> Ammonia. L-Glutamate + NAD+ + H2O <=> 2-Oxoglutarate + Ammonia + NADH + H+ (R00243, EC 1.4.1.3). Catalysed by glutamate dehydrogenase (NAD(P)+): G9465_08945, G9465_20350.
L-Glutamate <=> Ammonia. L-Glutamate + NADP+ + H2O <=> 2-Oxoglutarate + Ammonia + NADPH + H+ (R00248, EC 1.4.1.13, 1.4.1.3). Catalysed by glutamate dehydrogenase (NAD(P)+): G9465_08945, G9465_20350; glutamate synthase (NADPH) small chain: G9465_07180.
L-Glutamine => L-Glutamate. 2 L-Glutamate + NADP+ <=> L-Glutamine + 2-Oxoglutarate + NADPH + H+ (R00114, EC 1.4.1.13). Catalysed by glutamate synthase (NADPH) small chain: G9465_07180.
CO2 => HCO3-. HCO3- + H+ <=> CO2 + H2O (R10092, EC 4.2.1.1). Catalysed by carbonic anhydrase: G9465_12030, G9465_12660.

Other genes on the map
G9465_02265: NarK/NasA family nitrate transporter [K02575]

Compounds on the reference map, across all species
Oxygen; CO2; Ammonia; L-Glutamate; Formate; L-Glutamine; Nitrite; Carbamoyl phosphate; Hydroxylamine; Nitrate; HCO3-; Formamide; Nitric oxide; Nitrogen; Nitrile; Nitrous oxide; Cyanate; Carbamate; Hydrazine; Nitroalkane

Modules complete in this genome
Assimilatory nitrate reduction, nitrate => ammonia (M00531)

Related pathways
Arginine biosynthesis; Alanine, aspartate and glutamate metabolism; Cyanoamino acid metabolism; Glyoxylate and dicarboxylate metabolism; Methane metabolism; Other carbon fixation pathways
